# Methane metabolism - Planococcus maritimus
KEGG pathway pmat00680
Organism: Planococcus maritimus (Prokaryotes > Bacteria > Bacilli > Planococcus)
Genes are placed on KEGG's reference pathway by orthology. The organism may not use every step.
Class: Metabolism > Energy metabolism

Methane is metabolized principally by methanotrophs and methanogens in the global carbon cycle. Methanotrophs consume methane as the only source of carbon, while methanogens produce methane as a metabolic byproduct. Methylotrophs, which are microorganisms that can obtain energy for growth by oxidizing one-carbon compounds, such as methanol and methane, are situated between methanotrophs and methanogens. Methanogens can obtain energy for growth by converting a limited number of substrates to methane under anaerobic conditions. Three types of methanogenic pathways are known: CO2 to methane, methanol to methane, and acetate to methane. Methanogens use 2-mercaptoethanesulfonate (CoM; coenzyme M) as the terminal methyl carrier in methanogenesis and have four enzymes for CoM biosynthesis. Coenzyme B-Coenzyme M heterodisulfide reductase (Hdr), requiring for the final reaction steps of methanogenic pathway, is divided into two types: cytoplasmic HdrABC in most methanogens and membrane-bound HdrED in Methanosarcina species. In methanotrophs and methyltrophs methane is oxidized to form formaldehyde, which is at the diverging point for further oxidation to CO2 for energy source and assimilation for biosynthesis. There are three pathways that convert formaldehyde to C2 or C3 compounds: serine pathway, ribulose monophosphate pathway, and xylulose monophosphate pathway. The first two pathways are found in prokaryotes and the third is found in yeast. As a special case of methylotrophs, various amines can be used as carbon sources in trimethylamine metabolism.

[Formaldehyde assimilation, ribulose monophosphate pathway (module M00345, complete in this genome)]
1. D-Ribulose 5-phosphate + Formaldehyde <=> D-arabino-Hex-3-ulose 6-phosphate (R05338, EC 4.1.2.43). Catalysed by 3-hexulose-6-phosphate synthase: BBI11_12880.
2. D-arabino-Hex-3-ulose 6-phosphate <=> D-Fructose 6-phosphate (R05339, EC 5.3.1.27). Catalysed by 6-phospho-3-hexuloisomerase: BBI11_12875.
3. D-Fructose 6-phosphate => D-Fructose 1,6-bisphosphate. ATP + D-Fructose 6-phosphate <=> ADP + D-Fructose 1,6-bisphosphate (R00756, EC 2.7.1.11). Catalysed by 6-phosphofructokinase 1: BBI11_07415.
4. D-Fructose 1,6-bisphosphate <=> D-Glyceraldehyde 3-phosphate. D-Fructose 1,6-bisphosphate <=> Glycerone phosphate + D-Glyceraldehyde 3-phosphate (R01068, EC 4.1.2.13). Catalysed by fructose-bisphosphate aldolase, class I: BBI11_05085; fructose-bisphosphate aldolase, class II: BBI11_12830, BBI11_13915.

[Serine biosynthesis, glycerate-3P => serine (module M00020, partly present)]
1. 3-Phospho-D-glycerate => 3-Phosphonooxypyruvate. 3-Phospho-D-glycerate + NAD+ <=> 3-Phosphonooxypyruvate + NADH + H+ (R01513, EC 1.1.1.95). Catalysed by D-3-phosphoglycerate dehydrogenase / 2-oxoglutarate reductase: BBI11_14740.
2. 3-Phosphonooxypyruvate => O-Phospho-L-serine. Reaction R04173. No gene is listed for this step.
3. O-Phospho-L-serine => L-Serine. O-Phospho-L-serine + H2O <=> L-Serine + Orthophosphate (R00582, EC 3.1.3.3). Catalysed by phosphoserine phosphatase: BBI11_14735.

[Further reactions]
  Glycine => L-Serine. 5,10-Methylenetetrahydrofolate + Glycine + H2O <=> Tetrahydrofolate + L-Serine (R00945, EC 2.1.2.1). Catalysed by glycine hydroxymethyltransferase: BBI11_13850.
  2-Phospho-D-glycerate <=> Phosphoenolpyruvate. 2-Phospho-D-glycerate <=> Phosphoenolpyruvate + H2O (R00658, EC 4.2.1.11). Catalysed by enolase 1/2/3: BBI11_06490.
  Oxaloacetate => (S)-Malate. (S)-Malate + NAD+ <=> Oxaloacetate + NADH + H+ (R00342, EC 1.1.1.37). Catalysed by malate dehydrogenase: BBI11_07440.
  Acetate <=> Acetyl-CoA. ATP + Acetate + CoA <=> AMP + Diphosphate + Acetyl-CoA (R00235, EC 6.2.1.1). Catalysed by acetyl-CoA synthetase: BBI11_07240, BBI11_07300, BBI11_14405.
  (2R)-3-Sulfolactate => 3-Sulfopyruvate. (2R)-3-Sulfolactate + NAD+ <=> 3-Sulfopyruvate + NADH + H+ (R07136, EC 1.1.1.37). Catalysed by malate dehydrogenase: BBI11_07440.
  D-Fructose 1,6-bisphosphate => D-Fructose 6-phosphate. D-Fructose 1,6-bisphosphate + H2O <=> D-Fructose 6-phosphate + Orthophosphate (R00762, EC 3.1.3.11). Catalysed by fructose-1,6-bisphosphatase II: BBI11_13900; fructose-1,6-bisphosphatase III: BBI11_16060.
  L-Serine => 5,10-Methylenetetrahydromethanopterin. L-Serine + 5,6,7,8-Tetrahydromethanopterin <=> 5,10-Methylenetetrahydromethanopterin + Glycine + H2O (R09099, EC 2.1.2.1). Catalysed by glycine hydroxymethyltransferase: BBI11_13850.
  2-Phospho-D-glycerate <=> 3-Phospho-D-glycerate (R01518, EC 5.4.2.11, 5.4.2.12). Catalysed by 2,3-bisphosphoglycerate-dependent phosphoglycerate mutase: BBI11_12190; 2,3-bisphosphoglycerate-independent phosphoglycerate mutase: BBI11_06485.
  S-(Hydroxymethyl)glutathione => S-Formylglutathione. S-(Hydroxymethyl)glutathione + NAD+ <=> S-Formylglutathione + NADH + H+ (R06983, EC 1.1.1.284). Catalysed by S-(hydroxymethyl)glutathione dehydrogenase / alcohol dehydrogenase: BBI11_14350.

[Compounds on the reference map, across all species]
CO2; Pyruvate; Acetyl-CoA; Acetate; Oxaloacetate; Glycine; Glyoxylate; Formate; L-Serine; Formaldehyde; Phosphoenolpyruvate; L-Tyrosine; D-Fructose 6-phosphate; Tetrahydrofolate; Glycerone phosphate; D-Glyceraldehyde 3-phosphate; Methanol; 5,10-Methylenetetrahydrofolate; (S)-Malate; Hydroxypyruvate; Glycerone; 3-Phospho-D-glycerate; D-Ribulose 5-phosphate; Methylamine; Acetyl phosphate; D-Xylulose 5-phosphate; CO; D-Glycerate; 2-Oxoadipate; D-Fructose 1,6-bisphosphate; Tyramine; Dimethylamine; Trimethylamine; Sulfoacetaldehyde; 2-Phospho-D-glycerate; Methanofuran; Coenzyme F420; Formylmethanofuran; O-Phospho-L-serine; S-Formylglutathione; N-Methyl-L-glutamate; Reduced coenzyme F420; Trimethylamine N-oxide; 5,6,7,8-Tetrahydromethanopterin; 5-Formyl-5,6,7,8-tetrahydromethanopterin; Methane; 3-Phosphonooxypyruvate; Coenzyme M; 2-(Methylthio)ethanesulfonate; 5,10-Methenyltetrahydromethanopterin; L-Malyl-CoA; 5,10-Methylenetetrahydromethanopterin; 5-Methyl-5,6,7,8-tetrahydromethanopterin; Coenzyme B; 5-Amino-6-(1-D-ribitylamino)uracil; Coenzyme M 7-mercaptoheptanoylthreonine-phosphate heterodisulfide; 3-Sulfopyruvate; D-arabino-Hex-3-ulose 6-phosphate; (2R)-O-Phospho-3-sulfolactate; (2R)-3-Sulfolactate; S-(Hydroxymethyl)glutathione; (R)-(Homo)2-citrate; 2-Oxopimelate; 2-Oxosuberate; 7-Oxoheptanoic acid; 7-Mercaptoheptanoic acid; 7-Mercaptoheptanoylthreonine; (-)-threo-Iso(homo)2-citrate; (R)-(Homo)3-citrate; (-)-threo-Iso(homo)3-citrate; 5-Methyl-H4SPT; Tetrahydrosarcinapterin; Coenzyme F420-3; Coenzyme F420-1; Coenzyme F420-0; 7,8-Didemethyl-8-hydroxy-5-deazariboflavin; (2S)-Lactyl-2-diphospho-5'-guanosine; (2S)-2-Phospholactate; cis-(Homo)2-aconitate; cis-(Homo)3-aconitate; gamma-Glutamyltyramine; (5-Formylfuran-3-yl)methyl phosphate; [5-(Aminomethyl)furan-3-yl]methyl phosphate; [5-(Aminomethyl)furan-3-yl]methyl diphosphate; (4-{4-[2-(gamma-L-Glutamylamino)ethyl]phenoxymethyl}furan-2-yl)methanamine; 5-Amino-5-(4-hydroxybenzyl)-6-(D-ribitylimino)-5,6-dihydrouracil; Dehydro coenzyme F420-0; Enolpyruvoyl-2-diphospho-5'-guanosine

[Modules complete in this genome]
  Formaldehyde assimilation, ribulose monophosphate pathway (M00345)

[Related pathways]
  Glycolysis / Gluconeogenesis; Pentose phosphate pathway; Glycine, serine and threonine metabolism; Lysine biosynthesis; Glyoxylate and dicarboxylate metabolism; Other carbon fixation pathways; Riboflavin metabolism; Folate biosynthesis; Nitrogen metabolism; Sulfur metabolism
